Tricarboxylic acid cycle in Natrarchaeobius oligotrophus

Class: Carbohydrate metabolism. Proteins placed by automatic annotation (unreviewed entries).

Sub-pathway: (S)-malate from fumarate
Step 1 of 1: fumarate hydratase (EC 4.2.1.2). Genes: fumC (EA472_18830, A0A3N6PHM3)
  (S)-malate = fumarate + H2O [RHEA:12460]

Sub-pathway: isocitrate from oxaloacetate
Step 1 of 2: citrate synthase (unknown stereospecificity) (EC 2.3.3.16); citrate (Si)-synthase (EC 2.3.3.1). Genes: EA472_06810 (A0A3N6MDQ0)
  oxaloacetate + acetyl-CoA + H2O = citrate + CoA + H(+) [RHEA:16845]

Sub-pathway: succinate from succinyl-CoA (ligase route)
Step 1 of 1: succinate--CoA ligase (ADP-forming) (EC 6.2.1.5); succinate--CoA ligase (GDP-forming) (EC 6.2.1.4). Genes: sucC (EA472_20020, A0A3N6M0Q6), sucD (EA472_20015, A0A3N6NDG1)
  succinate + ATP + CoA = succinyl-CoA + ADP + phosphate [RHEA:17661]
  GTP + succinate + CoA = succinyl-CoA + GDP + phosphate [RHEA:22120]
